# External stimuli response > virus > virus infection > susceptibility factor (EXA1)

Organism: Durio zibethinus
Source: MapMan bin assignment (PLAZA 5.0)

Genes assigned to this bin (3):
- Duzib093G1886
- Duzib116G0511
- Duzib041G0176

Identifier: 26.11.3.1
Parent bin: External stimuli response > virus > virus infection
